Organism: Oryza sativa Japonica Group
Source: MapMan bin assignment (MapMan store resource 541)

Subgroup 1 (4):
LOC4334385, LOC4350351, LOC4341407, LOC4342487

Subgroup 2 (9):
LOC4351262, LOC4325509, LOC4339075, LOC4338509, LOC4344381, LOC4327094, LOC4337446, LOC4339596, LOC4332528

MapMan bin: Protein modification > phosphorylation > TKL protein kinase superfamily > LRR-VI protein kinase families
Identifier: 18.4.1.6
Parent bin: Protein modification > phosphorylation > TKL protein kinase superfamily
Child terms with annotated genes: Protein modification > phosphorylation > TKL protein kinase superfamily > LRR-VI protein kinase families > protein kinase (LRR-VI-1) (4); Protein modification > phosphorylation > TKL protein kinase superfamily > LRR-VI protein kinase families > protein kinase (LRR-VI-2) (9)
